Wybutosine-tRNA(Phe) biosynthesis in Aspergillus cristatus

Class: tRNA modification. Proteins placed by automatic annotation (unreviewed entries).

Member: tRNA 4-demethylwyosine synthase (AdoMet-dependent) (EC 4.1.3.44). Genes: SI65_10087 (A0A1E3B0K8)
  N(1)-methylguanosine(37) in tRNA(Phe) + pyruvate + S-adenosyl-L-methionine = 4-demethylwyosine(37) in tRNA(Phe) + 5'-deoxyadenosine + L-methionine + CO2 + H2O [RHEA:36347]
Member: tRNA(Phe) (4-demethylwyosine(37)-C(7)) aminocarboxypropyltransferase (EC 2.5.1.114). Genes: SI65_06730 (A0A1E3BAF1)
  4-demethylwyosine(37) in tRNA(Phe) + S-adenosyl-L-methionine = 4-demethyl-7-[(3S)-3-amino-3-carboxypropyl]wyosine(37) in tRNA(Phe) + S-methyl-5'-thioadenosine + H(+) [RHEA:36355]
Member: tRNA(Phe) {7-[3-amino-3-(methoxycarbonyl)propyl]wyosine(37)-N}-methoxycarbonyltransferase (EC 2.3.1.231); tRNA(Phe) [7-(3-amino-3-carboxypropyl)wyosine(37)-O]-methyltransferase (EC 2.1.1.290). Genes: SI65_06732 (A0A1E3BAJ6)
  7-[(3S)-(3-amino-3-methoxycarbonyl)propyl]wyosine(37) in tRNA(Phe) + S-adenosyl-L-methionine + CO2 = wybutosine(37) in tRNA(Phe) + S-adenosyl-L-homocysteine + 2 H(+) [RHEA:37119]
  7-[(3S)-3-amino-3-carboxypropyl]wyosine(37) in tRNA(Phe) + S-adenosyl-L-methionine = 7-[(3S)-(3-amino-3-methoxycarbonyl)propyl]wyosine(37) in tRNA(Phe) + S-adenosyl-L-homocysteine [RHEA:36903]
